GDP-L-fucose biosynthesis via de novo pathway in Limnovirga soli

Class: Nucleotide-sugar biosynthesis. Proteins placed by automatic annotation (unreviewed entries).

Sub-pathway: GDP-L-fucose from GDP-alpha-D-mannose
Step 2 of 2: GDP-L-fucose synthase (EC 1.1.1.271). Genes: fcl (GD597_05445, A0A8J8FBE0)
  GDP-beta-L-fucose + NADP(+) = GDP-4-dehydro-alpha-D-rhamnose + NADPH + H(+) [RHEA:18885]
